L-isoleucine biosynthesis III in Oribacterium sp. NK2B42
Subsystem of Oribacterium_sp._NK2B42_[OrispNK2B42_FD]-draft (thh32/MiMiC2), a genome-scale metabolic model of Oribacterium sp. NK2B42. It holds 11 reactions and 4 genes.

1. 2,3-Dihydroxy-3-methylbutanoate:NADP+ oxidoreductase (isomerizing) (rxn02186_c0), EC 1.1.1.86, 1.1.1.89
   H+ + NADPH + ALCTT => NADP + 2,3-Dihydroxy-isovalerate  (cytosol)
   Genes: scaffold00033_32514_31555
   KEGG R03051; MetaNetX MNXR107913

2. 2,3-Dihydroxy-3-methylbutanoate hydro-lyase (rxn00898_c0), EC 4.2.1.9
   2,3-Dihydroxy-isovalerate => H2O + 3-Methyl-2-oxobutanoate  (cytosol)
   Genes: scaffold00001_212595_214238 or scaffold00036_7488_9131 or scaffold00054_13211_11490
   KEGG R01209; MetaNetX MNXR106867

3. (R)-2,3-Dihydroxy-3-methylbutanoate:NADP+ oxidoreductase (isomerizing) (rxn03068_c0), EC 1.1.1.86, 1.1.1.89
   NADP + 2,3-Dihydroxy-isovalerate <=> H+ + NADPH + 2-Oxo-3-hydroxyisovalerate  (cytosol)
   Genes: scaffold00033_32514_31555

4. (S)-2-Acetolactate methylmutase (rxn15511_c0), EC 1.1.1.86, 1.1.1.89
   (2S)-2-hydroxy-2-methyl-3-oxobutanoate <=> 2-Oxo-3-hydroxyisovalerate  (cytosol)
   Genes: scaffold00033_32514_31555

5. (S)-2-Aceto-2-hydroxybutanoate:NADP+ oxidoreductase (isomerizing) (rxn03436_c0), EC 1.1.1.86, 1.1.1.89
   2-Aceto-2-hydroxybutanoate <=> (R)-3-Hydroxy-3-methyl-2-oxopentanoate  (cytosol)
   Genes: scaffold00033_32514_31555

6. (R)-2,3-Dihydroxy-3-methylpentanoate:NADP+ oxidoreductase (isomerizing) (rxn03435_c0), EC 1.1.1.86, 1.1.1.89
   NADP + 2,3-Dihydroxy-3-methylvalerate <=> H+ + NADPH + (R)-3-Hydroxy-3-methyl-2-oxopentanoate  (cytosol)
   Genes: scaffold00033_32514_31555

7. ketol-acid reductoisomerase (2-Acetolactate) (rxn08764_c0), EC 1.1.1.86, 1.1.1.89
   H+ + NADPH + 2-Aceto-2-hydroxybutanoate <=> NADP + 2,3-Dihydroxy-3-methylvalerate  (cytosol)
   Genes: scaffold00033_32514_31555

8. (R)-2,3-Dihydroxy-3-methylpentanoate hydro-lyase (rxn03437_c0), EC 4.2.1.9
   2,3-Dihydroxy-3-methylvalerate => H2O + 3MOP  (cytosol)
   Genes: scaffold00001_212595_214238 or scaffold00036_7488_9131 or scaffold00054_13211_11490

9. dihydroxy-acid dehydratase (2,3-dihydroxy-3-methylpentanoate) (rxn09889_c0), EC 4.2.1.9
   2,3-Dihydroxy-3-methylvalerate => H2O + (R)-2-Oxo-3-methylpentanoate  (cytosol)
   Genes: scaffold00001_212595_214238 or scaffold00036_7488_9131 or scaffold00054_13211_11490

10. (R)-2,3-Dihydroxy-3-methylbutanoate:NADP+ oxidoreductase (isomerizing) (rxn15466_c0), EC 1.1.1.86, 1.1.1.89
   NADP + (2R)-2,3-dihydroxy-3-methylbutanoate <=> H+ + NADPH + (2S)-2-hydroxy-2-methyl-3-oxobutanoate  (cytosol)
   Genes: scaffold00033_32514_31555

11. (R)-2,3-Dihydroxy-3-methylbutanoate hydro-lyase (rxn15467_c0), EC 4.2.1.9
   (2R)-2,3-dihydroxy-3-methylbutanoate => H2O + 3-Methyl-2-oxobutanoate  (cytosol)
   Genes: scaffold00001_212595_214238 or scaffold00036_7488_9131 or scaffold00054_13211_11490

Genes: scaffold00001_212595_214238, scaffold00036_7488_9131, scaffold00054_13211_11490, scaffold00033_32514_31555